RNA processing > organelle RNA modification > C-to-U RNA editing > PPR-type RNA editing factor activities > RNA editing factor *(REME1)
Solanum tuberosum, MapMan bin assignment (Mercator4 v7, UniTato)

Identifier: 15.7.3.3.22
Parent bin: RNA processing > organelle RNA modification > C-to-U RNA editing > PPR-type RNA editing factor activities

Genes assigned to this bin (1):
- Soltu.DM.12G003740
